Organism: Kiritimatiella glycovorans L21-Fru-AB, genome GCF_001017655.1 (Other_Bacteria); 14 of 20 orthologous groups of one pathway present.

- PurF, Glutamine phosphoribosylpyrophosphate amidotransferase (COG0034; EC 2.4.2.14): L21SP4_RS03705 (WP_052881396.1, 465 aa), L21SP4_RS04270 (WP_052881500.1, 632 aa)
  5-phospho-beta-D-ribosylamine + L-glutamate + diphosphate = 5-phospho-alpha-D-ribose 1-diphosphate + L-glutamine + H2O
- PurD, Phosphoribosylamine-glycine ligase (COG0151; EC 6.3.4.13): L21SP4_RS09060 (WP_052882352.1, 426 aa)
  5-phospho-beta-D-ribosylamine + glycine + ATP = N(1)-(5-phospho-beta-D-ribosyl)glycinamide + ADP + phosphate + H(+)
- PurN, Folate-dependent phosphoribosylglycinamide formyltransferase (COG0299; EC 2.1.2.2): L21SP4_RS10375 (WP_201774626.1, 217 aa)
  N(1)-(5-phospho-beta-D-ribosyl)glycinamide + (6R)-10-formyltetrahydrofolate = N(2)-formyl-N(1)-(5-phospho-beta-D-ribosyl)glycinamide + (6S)-5,6,7,8-tetrahydrofolate + H(+)
- PurL1, Phosphoribosylformylglycinamidine (FGAM) synthase, synthetase domain (COG0046; EC 6.3.5.3): L21SP4_RS08935 (WP_052882329.1, 1001 aa)
  N(2)-formyl-N(1)-(5-phospho-beta-D-ribosyl)glycinamide + L-glutamine + ATP + H2O = 2-formamido-N(1)-(5-O-phospho-beta-D-ribosyl)acetamidine + L-glutamate + ADP + phosphate + H(+)
- PurL2, Phosphoribosylformylglycinamidine (FGAM) synthase, glutamine amidotransferase domain (COG0047; EC 6.3.5.3): L21SP4_RS08920 (WP_052882326.1, 265 aa)
  N(2)-formyl-N(1)-(5-phospho-beta-D-ribosyl)glycinamide + L-glutamine + ATP + H2O = 2-formamido-N(1)-(5-O-phospho-beta-D-ribosyl)acetamidine + L-glutamate + ADP + phosphate + H(+)
- PurM, Phosphoribosylaminoimidazole (AIR) synthetase (COG0150; EC 6.3.3.1): L21SP4_RS05280 (WP_052882969.1, 343 aa)
  2-formamido-N(1)-(5-O-phospho-beta-D-ribosyl)acetamidine + ATP = 5-amino-1-(5-phospho-beta-D-ribosyl)imidazole + ADP + phosphate + H(+)
- PurE, Phosphoribosylcarboxyaminoimidazole (NCAIR) mutase (COG0041; EC 5.4.99.18): L21SP4_RS09065 (WP_052882353.1, 172 aa)
  5-carboxyamino-1-(5-phospho-D-ribosyl)imidazole + H(+) = 5-amino-1-(5-phospho-D-ribosyl)imidazole-4-carboxylate
- PurC, Phosphoribosylaminoimidazole-succinocarboxamide (SAICAR) synthase (COG0152; EC 6.3.2.6): L21SP4_RS05065 (WP_052881644.1, 301 aa)
  5-amino-1-(5-phospho-D-ribosyl)imidazole-4-carboxylate + L-aspartate + ATP = (2S)-2-[5-amino-1-(5-phospho-beta-D-ribosyl)imidazole-4-carboxamido]succinate + ADP + phosphate + 2 H(+)
- PurB, Adenylosuccinate lyase (COG0015; EC 4.3.2.2): L21SP4_RS00080 (WP_052880751.1, 459 aa)
  (1) N(6)-(1,2-dicarboxyethyl)-AMP = fumarate + AMP. (2) (2S)-2-[5-amino-1-(5-phospho-beta-D-ribosyl)imidazole-4-carboxamido]succinate = 5-amino-1-(5-phospho-beta-D-ribosyl)imidazole-4-carboxamide + fumarate
- PurH, Phosphoribosylaminoimidazolecarboxamide formyltransferase (AICAR transformylase) (COG0138; EC 2.1.2.3): L21SP4_RS08950 (WP_052882332.1, 539 aa)
  (6R)-10-formyltetrahydrofolate + 5-amino-1-(5-phospho-beta-D-ribosyl)imidazole-4-carboxamide = 5-formamido-1-(5-phospho-D-ribosyl)imidazole-4-carboxamide + (6S)-5,6,7,8-tetrahydrofolate
- PurA, Adenylosuccinate synthase (COG0104; EC 6.3.4.4): L21SP4_RS11550 (WP_052882795.1, 428 aa)
  IMP + L-aspartate + GTP = N(6)-(1,2-dicarboxyethyl)-AMP + GDP + phosphate + 2 H(+)
- GuaB, IMP dehydrogenase/GMP reductase (COG0516; EC 1.1.1.205): L21SP4_RS08670 (WP_082116651.1, 497 aa)
  IMP + NAD(+) + H2O = XMP + NADH + H(+)
- GuaA1, GMP synthase, glutamine amidotransferase domain (COG0518; EC 6.3.5.2): L21SP4_RS04325 (WP_236682499.1, 523 aa)
  XMP + L-glutamine + ATP + H2O = GMP + L-glutamate + AMP + diphosphate + 2 H(+)
- GuaA2, GMP synthase, PP-ATPase domain/subunit (COG0519; EC 6.3.5.2): L21SP4_RS04325 (WP_236682499.1, 523 aa)
  XMP + L-glutamine + ATP + H2O = GMP + L-glutamate + AMP + diphosphate + 2 H(+)
Not found in this genome: PurT (COG0027), PurU (COG0788), PurS (COG1828), PurK (COG0026), PurP (COG1759), PurO (COG3363)

Pathway or system: Purine biosynthesis.
